Lipoprotein biosynthesis (N-acyl transfer) in Novosphingobium sediminis

Class: Protein modification. Proteins placed by automatic annotation (unreviewed entries).

Member: apolipoprotein N-acyltransferase (EC 2.3.1.269). Genes: lnt (NSE01_12840, A0A512AID4)
  N-terminal S-1,2-diacyl-sn-glyceryl-L-cysteinyl-[lipoprotein] + a glycerophospholipid = N-acyl-S-1,2-diacyl-sn-glyceryl-L-cysteinyl-[lipoprotein] + a 2-acyl-sn-glycero-3-phospholipid + H(+) [RHEA:48228]
